Pathway: Peptidoglycan biosynthesis - Xanthomonas hyacinthi
KEGG pathway xhy00550
Organism: Xanthomonas hyacinthi (Prokaryotes > Bacteria > other Gammaproteobacteria > Xanthomonas)
Derived from the reference map by orthology, which does not show that the pathway is active here.
Only part of this genome's gene assignments is listed here.
Class: Metabolism > Glycan biosynthesis and metabolism

## Reactions
* UDP-N-acetyl-alpha-D-glucosamine => UDP-N-acetyl-3-(1-carboxyvinyl)-D-glucosamine. Phosphoenolpyruvate + UDP-N-acetyl-alpha-D-glucosamine <=> UDP-N-acetyl-3-(1-carboxyvinyl)-D-glucosamine + Orthophosphate (R00660, EC 2.5.1.7). Catalysed by UDP-N-acetylglucosamine 1-carboxyvinyltransferase: murA (FZ025_03020).
* UDP-N-acetyl-3-(1-carboxyvinyl)-D-glucosamine => UDP-N-acetylmuramate. UDP-N-acetylmuramate + NAD+ <=> UDP-N-acetyl-3-(1-carboxyvinyl)-D-glucosamine + NADH + H+ (R03191, EC 1.3.1.98). Catalysed by UDP-N-acetylmuramate dehydrogenase: murB (FZ025_00375).
* UDP-N-acetylmuramate => UDP-N-acetylmuramoyl-L-alanine. ATP + UDP-N-acetylmuramate + L-Alanine <=> ADP + Orthophosphate + UDP-N-acetylmuramoyl-L-alanine (R03193, EC 6.3.2.8). Catalysed by UDP-N-acetylmuramate--alanine ligase: FZ025_13495.
* UDP-N-acetylmuramoyl-L-alanyl-gamma-D-glutamyl-L-lysine + D-Alanyl-D-alanine => UDPMurNAc(oyl-L-Ala-D-gamma-Glu-L-Lys-D-Ala-D-Ala). ATP + UDP-N-acetylmuramoyl-L-alanyl-gamma-D-glutamyl-L-lysine + D-Alanyl-D-alanine <=> ADP + Orthophosphate + UDPMurNAc(oyl-L-Ala-D-gamma-Glu-L-Lys-D-Ala-D-Ala) (R04573, EC 6.3.2.10). Catalysed by UDP-N-acetylmuramoyl-tripeptide--D-alanyl-D-alanine ligase: murF (FZ025_13475).
* MurAc(oyl-L-Ala-D-gamma-Glu-L-Lys-D-Ala-D-Ala)-diphospho-undecaprenol => Undecaprenyl-diphospho-N-acetylmuramoyl-(N-acetylglucosamine)-L-alanyl-gamma-D-glutamyl-L-lysyl-D-alanyl-D-alanine. MurAc(oyl-L-Ala-D-gamma-Glu-L-Lys-D-Ala-D-Ala)-diphospho-undecaprenol + UDP-N-acetyl-alpha-D-glucosamine <=> Undecaprenyl-diphospho-N-acetylmuramoyl-(N-acetylglucosamine)-L-alanyl-gamma-D-glutamyl-L-lysyl-D-alanyl-D-alanine + UDP (R05662, EC 2.4.1.227). Catalysed by UDP-N-acetylglucosamine--N-acetylmuramyl-(pentapeptide) pyrophosphoryl-undecaprenol N-acetylglucosamine transferase: murG (FZ025_13490).
* UDP-N-acetylmuramoyl-L-alanyl-gamma-D-glutamyl-meso-2,6-diaminopimelate + D-Alanyl-D-alanine => UDP-N-acetylmuramoyl-L-alanyl-D-glutamyl-6-carboxy-L-lysyl-D-alanyl-D-alanine. ATP + UDP-N-acetylmuramoyl-L-alanyl-gamma-D-glutamyl-meso-2,6-diaminopimelate + D-Alanyl-D-alanine <=> ADP + Orthophosphate + UDP-N-acetylmuramoyl-L-alanyl-D-glutamyl-6-carboxy-L-lysyl-D-alanyl-D-alanine (R04617, EC 6.3.2.10). Catalysed by UDP-N-acetylmuramoyl-tripeptide--D-alanyl-D-alanine ligase: murF.
* Undecaprenyl-diphospho-N-acetylmuramoyl-L-alanyl-D-glutamyl-meso-2,6-diaminopimeloyl-D-alanyl-D-alanine => Undecaprenyl-diphospho-N-acetylmuramoyl-(N-acetylglucosamine)-L-alanyl-D-glutamyl-meso-2,6-diaminopimeloyl-D-alanyl-D-alanine. Undecaprenyl-diphospho-N-acetylmuramoyl-L-alanyl-D-glutamyl-meso-2,6-diaminopimeloyl-D-alanyl-D-alanine + UDP-N-acetyl-alpha-D-glucosamine <=> Undecaprenyl-diphospho-N-acetylmuramoyl-(N-acetylglucosamine)-L-alanyl-D-glutamyl-meso-2,6-diaminopimeloyl-D-alanyl-D-alanine + UDP (R05032, EC 2.4.1.227). Catalysed by UDP-N-acetylglucosamine--N-acetylmuramyl-(pentapeptide) pyrophosphoryl-undecaprenol N-acetylglucosamine transferase: murG.
* UDP-N-acetylmuramoyl-L-alanine => UDP-N-acetyl-alpha-D-muramoyl-L-alanyl-L-glutamate. ATP + UDP-N-acetylmuramoyl-L-alanine + L-Glutamate <=> ADP + Orthophosphate + UDP-N-acetyl-alpha-D-muramoyl-L-alanyl-L-glutamate (R12272, EC 6.3.2.53). Catalysed by UDP-N-acetylmuramoyl-L-alanine---L-glutamate ligase: FZ025_02780.
* UDP-N-acetyl-alpha-D-muramoyl-L-alanyl-L-glutamate => UDP-N-acetylmuramoyl-L-alanyl-D-glutamate. ATP + UDP-N-acetyl-alpha-D-muramoyl-L-alanyl-L-glutamate + H2O <=> AMP + Diphosphate + UDP-N-acetylmuramoyl-L-alanyl-D-glutamate (R12271, EC 5.1.1.23). Catalysed by UDP-N-acetyl-alpha-D-muramoyl-L-alanyl-L-glutamate epimerase: FZ025_02785.
* UDP-N-acetyl-3-(1-carboxyvinyl)-D-glucosamine => UDP-N-acetylmuramate. UDP-N-acetylmuramate + NADP+ <=> UDP-N-acetyl-3-(1-carboxyvinyl)-D-glucosamine + NADPH + H+ (R03192, EC 1.3.1.98). Catalysed by UDP-N-acetylmuramate dehydrogenase: murB.
* D-Alanine <=> D-Alanyl-D-alanine. ATP + 2 D-Alanine <=> ADP + Orthophosphate + D-Alanyl-D-alanine (R01150, EC 6.3.2.4). Catalysed by D-alanine-D-alanine ligase: ddlA (FZ025_08620).
* trans,trans-Farnesyl diphosphate => di-trans,poly-cis-Undecaprenyl diphosphate. trans,trans-Farnesyl diphosphate + 8 Isopentenyl diphosphate <=> di-trans,poly-cis-Undecaprenyl diphosphate + 8 Diphosphate (R06447, EC 2.5.1.31). Catalysed by undecaprenyl diphosphate synthase: uppS (FZ025_15815).
* di-trans,poly-cis-Undecaprenyl diphosphate => di-trans,poly-cis-Undecaprenyl phosphate. di-trans,poly-cis-Undecaprenyl diphosphate + H2O <=> di-trans,poly-cis-Undecaprenyl phosphate + Orthophosphate (R05627, EC 3.6.1.27). Catalysed by undecaprenyl-diphosphatase: FZ025_09140; undecaprenyl-diphosphatase: FZ025_04135.

## Other genes on the map
* ftsW (FZ025_13485): putative lipid II flippase FtsW [K03588; EC 2.4.99.28]
* mtgA (FZ025_03545): peptidoglycan glycosyltransferase [K03814; EC 2.4.99.28]
* mrcB (FZ025_03615): penicillin-binding protein 1B [K05365; EC 2.4.99.28, 3.4.16.4]
* pbpC (FZ025_15300): penicillin-binding protein 1C [K05367; EC 2.4.99.28]
* mrdA (FZ025_12145): penicillin-binding protein 2 [K05515; EC 3.4.16.4]
* rodA (FZ025_12150): peptidoglycan glycosyltransferase [K05837; EC 2.4.99.28]
